A KEGG organism pathway
Organism: Streptococcus gordonii (Prokaryotes > Bacteria > Bacilli > Streptococcus)
The steps and any description are KEGG's general ones. This genome's genes are matched to them by orthology.

Reactions:
L-Asparagine => L-Aspartate. L-Asparagine + H2O <=> L-Aspartate + Ammonia (R00485, EC 3.5.1.1). Catalysed by L-asparaginase: ansB (SGO_0425).
Glycine <=> L-Serine. 5,10-Methylenetetrahydrofolate + Glycine + H2O <=> Tetrahydrofolate + L-Serine (R00945, EC 2.1.2.1). Catalysed by glycine hydroxymethyltransferase: glyA (SGO_1151).

The pathway described above: Cyanoamino acid metabolism - Streptococcus gordonii
KEGG pathway sgo00460
Class: Metabolism > Metabolism of other amino acids
